MapMan bin: Coenzyme metabolism > prenylquinone biosynthesis > ubiquinone biosynthesis > 4-hydroxybenzoate:polyprenyl diphosphate transferase (COQ2)
Species: Panicum hallii
Database: MapMan bin assignment (PLAZA 5.0)
Identifier: 7.8.3.1
Parent bin: Coenzyme metabolism > prenylquinone biosynthesis > ubiquinone biosynthesis

Genes assigned to this bin (3):
- Pahal.4G236900
- Pahal.4G236400
- Pahal.1G457800
